Ascorbate and aldarate metabolism - Escherichia albertii
KEGG pathway eal00053
Organism: Escherichia albertii (Prokaryotes > Bacteria > Enterobacteria > Escherichia)
Derived from the reference map by orthology, which does not show that the pathway is active here.
Only part of this genome's gene assignments is listed here.
Class: Metabolism > Carbohydrate metabolism

[Ascorbate degradation, ascorbate => D-xylulose-5P (module M00550, complete in this genome)]
Step 1: Ascorbate => L-Ascorbate 6-phosphate. Protein N(pi)-phospho-L-histidine + Ascorbate <=> Protein histidine + L-Ascorbate 6-phosphate (R07671, EC 2.7.1.194). Catalysed by ascorbate PTS system EIIA or EIIAB component: ulaC (EAKF1_ch1634c), EAKF1_ch3676; ascorbate PTS system EIIB component: ulaB (EAKF1_ch1635c), EAKF1_ch3677.
Step 2: L-Ascorbate 6-phosphate => 3-Dehydro-L-gulonate 6-phosphate. Reaction R07677.
Step 3: 3-Dehydro-L-gulonate 6-phosphate => L-Xylulose 5-phosphate. 3-Dehydro-L-gulonate 6-phosphate + H+ <=> L-Xylulose 5-phosphate + CO2 (R07125, EC 4.1.1.85). Catalysed by 3-dehydro-L-gulonate-6-phosphate decarboxylase: ulaD (EAKF1_ch1633c), EAKF1_ch2364c.
Step 4: L-Xylulose 5-phosphate => L-Ribulose 5-phosphate. L-Ribulose 5-phosphate <=> L-Xylulose 5-phosphate (R03244, EC 5.1.3.22). Catalysed by L-ribulose-5-phosphate 3-epimerase: ulaE (EAKF1_ch1632c), EAKF1_ch2363c.
Step 5: L-Ribulose 5-phosphate <=> D-Xylulose 5-phosphate (R05850, EC 5.1.3.4). Catalysed by L-ribulose-5-phosphate 4-epimerase: araD (EAKF1_ch1360), sgaE (EAKF1_ch1631c), EAKF1_ch2362c.

[Further reactions]
- UDP-glucose => UDP-glucuronate. UDP-glucose + H2O + 2 NAD+ <=> UDP-glucuronate + 2 NADH + 2 H+ (R00286, EC 1.1.1.22). Catalysed by UDPglucose 6-dehydrogenase: ugd (EAKF1_ch3986).
- 5-Dehydro-4-deoxy-D-glucarate <=> 2-Hydroxy-3-oxopropanoate + Pyruvate. 5-Dehydro-4-deoxy-D-glucarate <=> Pyruvate + 2-Hydroxy-3-oxopropanoate (R02754, EC 4.1.2.20). Catalysed by 2-dehydro-3-deoxyglucarate aldolase: garL (EAKF1_ch2811).
- 2-Hydroxy-3-oxopropanoate + Pyruvate <=> 2-Dehydro-3-deoxy-D-glucarate (R03277, EC 4.1.2.20). Catalysed by 2-dehydro-3-deoxyglucarate aldolase: garL.
- L-Galactonate => D-Tagaturonate. L-Galactonate + NAD+ <=> D-Tagaturonate + NADH + H+ (R12146, EC 1.1.1.414). Catalysed by L-galactonate 5-dehydrogenase: EAKF1_ch1490c.
- 3-Dehydro-L-gulonate <=> (4R,5S)-4,5,6-Trihydroxy-2,3-dioxohexanoate. 3-Dehydro-L-gulonate + NAD+ <=> (4R,5S)-4,5,6-Trihydroxy-2,3-dioxohexanoate + NADH + H+ (R02637, EC 1.1.1.130). Catalysed by 3-dehydro-L-gulonate 2-dehydrogenase: EAKF1_ch2371c.
- 3-Dehydro-L-gulonate <=> (4R,5S)-4,5,6-Trihydroxy-2,3-dioxohexanoate. 3-Dehydro-L-gulonate + NADP+ <=> (4R,5S)-4,5,6-Trihydroxy-2,3-dioxohexanoate + NADPH + H+ (R02639, EC 1.1.1.130). Catalysed by 3-dehydro-L-gulonate 2-dehydrogenase: EAKF1_ch2371c.
- D-Galactarate <=> 5-Dehydro-4-deoxy-D-glucarate. D-Galactarate <=> 5-Dehydro-4-deoxy-D-glucarate + H2O (R05608, EC 4.2.1.42). Catalysed by galactarate dehydratase: garD (EAKF1_ch2809c).
- 3-Dehydro-L-gulonate => 3-Dehydro-L-gulonate 6-phosphate. 3-Dehydro-L-gulonate + ATP <=> 3-Dehydro-L-gulonate 6-phosphate + ADP (R07127, EC 2.7.1.53). Catalysed by L-xylulokinase: lsrK (EAKF1_ch2365c).

[Modules complete in this genome]
- Ascorbate degradation, ascorbate => D-xylulose-5P (M00550)
